# Pyruvate metabolism - Demequina sediminis
KEGG pathway dss00620
Organism: Demequina sediminis (Prokaryotes > Bacteria > Actinomycetota > Demequina)
Derived from the reference map by orthology, which does not show that the pathway is active here.
Only part of this genome's gene assignments is listed here.
Class: Metabolism > Carbohydrate metabolism

Reactions
- Pyruvate + Thiamin diphosphate => 2-(alpha-Hydroxyethyl)thiamine diphosphate. Pyruvate + Thiamin diphosphate <=> 2-(alpha-Hydroxyethyl)thiamine diphosphate + CO2 (R00014, EC 1.2.4.1). Catalysed by pyruvate dehydrogenase E1 component: GCM25873_05220.
- 2-(alpha-Hydroxyethyl)thiamine diphosphate + Enzyme N6-(lipoyl)lysine <=> [Dihydrolipoyllysine-residue acetyltransferase] S-acetyldihydrolipoyllysine + Thiamin diphosphate (R03270, EC 1.2.4.1). Catalysed by pyruvate dehydrogenase E1 component: GCM25873_05220.
- Enzyme N6-(dihydrolipoyl)lysine <=> Enzyme N6-(lipoyl)lysine. Enzyme N6-(dihydrolipoyl)lysine + NAD+ <=> Enzyme N6-(lipoyl)lysine + NADH + H+ (R07618, EC 1.8.1.4). Catalysed by dihydrolipoyl dehydrogenase: pdhD (GCM25873_05910).
- Acetyl phosphate <=> Acetate. ATP + Acetate <=> ADP + Acetyl phosphate (R00315, EC 2.7.2.1). Catalysed by acetate kinase: ackA (GCM25873_26950).
- Oxaloacetate <=> (S)-Malate. (S)-Malate + NAD+ <=> Oxaloacetate + NADH + H+ (R00342, EC 1.1.1.37). Catalysed by malate dehydrogenase: mdh (GCM25873_27340).
- Acetyl-CoA + Formate <=> Pyruvate. Acetyl-CoA + Formate <=> CoA + Pyruvate (R00212, EC 2.3.1.54). Catalysed by formate C-acetyltransferase: GCM25873_15360.
- Acetate <=> Acetyl adenylate. ATP + Acetate <=> Diphosphate + Acetyl adenylate (R00316, EC 6.2.1.1). Catalysed by acetyl-CoA synthetase: acsA (GCM25873_18870).
- Acetyl adenylate <=> Acetyl-CoA. Acetyl adenylate + CoA <=> AMP + Acetyl-CoA (R00236, EC 6.2.1.1). Catalysed by acetyl-CoA synthetase: acsA.
- Acetyl-CoA => Acetoacetyl-CoA. 2 Acetyl-CoA <=> CoA + Acetoacetyl-CoA (R00238, EC 2.3.1.9). Catalysed by acetyl-CoA C-acetyltransferase: atoB (GCM25873_08520).
- Acetyl-CoA => alpha-Isopropylmalate. alpha-Isopropylmalate + CoA <=> Acetyl-CoA + 3-Methyl-2-oxobutanoic acid + H2O (R01213, EC 2.3.3.13). Catalysed by 2-isopropylmalate synthase: GCM25873_02610.
- (S)-Malate <=> Fumarate. (S)-Malate <=> Fumarate + H2O (R01082, EC 4.2.1.2). Catalysed by fumarate hydratase, class II: fumC (GCM25873_16360).
- (S)-Lactate <=> Pyruvate. (S)-Lactate + NAD+ <=> Pyruvate + NADH + H+ (R00703, EC 1.1.1.27). Catalysed by L-lactate dehydrogenase: ldh (GCM25873_27140).
- Ethanol <=> Acetaldehyde. Ethanol + NAD+ <=> Acetaldehyde + NADH + H+ (R00754, EC 1.1.1.1). Catalysed by alcohol dehydrogenase, propanol-preferring: adh (GCM25873_03570).
